A KEGG organism pathway
Organism: Aurantiacibacter atlanticus (Prokaryotes > Bacteria > Alphaproteobacteria > Aurantiacibacter)
Projected from a reference pathway through KEGG orthologs, so not all of it need apply to this organism.

Reactions:
* L-Tyrosine <=> 3-(4-Hydroxyphenyl)pyruvate. L-Tyrosine + 2-Oxoglutarate <=> 3-(4-Hydroxyphenyl)pyruvate + L-Glutamate (R00734, EC 2.6.1.1, 2.6.1.57, 2.6.1.9). Catalysed by aspartate aminotransferase: CP97_01165; histidinol-phosphate aminotransferase: CP97_14330, CP97_03585; aromatic-amino-acid transaminase: CP97_13445.
* Prephenate => 3-(4-Hydroxyphenyl)pyruvate. Prephenate + NAD+ <=> 3-(4-Hydroxyphenyl)pyruvate + CO2 + NADH + H+ (R01728, EC 1.3.1.12). Catalysed by cyclohexadieny/prephenate dehydrogenase: CP97_03580.

The pathway described above: Novobiocin biosynthesis - Aurantiacibacter atlanticus
KEGG pathway ery00401
Class: Metabolism > Biosynthesis of other secondary metabolites
